# Tp6g00870 targets

Organism: Thellungiella parvula
Source: PlantRegMap
Method: promoter motif matches that lie in conserved elements or pass the FunTFBS conservation filter

Targets with a functional binding site (FunTFBS) (32):
Tp1g15720, Tp1g17290, Tp1g20070, Tp1g22630, Tp1g29800, Tp1g34210, Tp1g38440, Tp2g07890, Tp2g16590, Tp2g23200, Tp2g28750, Tp2g29750, Tp3g00300, Tp3g19570, Tp4g03110, Tp4g08750, Tp4g21820, Tp5g00380, Tp5g09580, Tp5g12700, Tp5g13410, Tp5g15840, Tp5g23150, Tp5g24520, Tp5g25990,
Tp5g28930, Tp6g07700, Tp6g15620, Tp6g15890, Tp6g21350, Tp6g37510, Tp7g30620

Targets with a motif in a conserved element (129):
Tp4g00150, Tp1g03690, Tp2g30360, Tp5g06040, Tp6g37600, Tp1g08160, Tp2g15520, Tp2g22930, Tp2g10560, Tp5g22470, Tp3g00240, Tp4g21540, Tp6g35260, Tp3g04570, Tp1g05360, Tp1g35620, Tp1g26580, Tp3g16480, Tp5g36020, Tp7g29810, Tp4g16340, Tp5g24610, Tp5g13670, Tp1g31990, Tp2g26810,
Tp6g17480, Tp4g29180, Tp2g09290, Tp3g01350, Tp7g18350, Tp6g37640, Tp1g10130, Tp2g15510, Tp3g00170, Tp6g39460, Tp5g02700, Tp7g27360, Tp2g20150, Tp5g08000, Tp3g11200, Tp5g10080, Tp3g06430, Tp3g31820, Tp3g23430, Tp1g34440, Tp2g25240, Tp6g40150, Tp5g13200, Tp3g29120, Tp3g06440,
Tp7g24080, Tp3g23440, Tp4g19940, Tp2g08900, Tp7g27350, Tp1g18300, Tp6g35510, Tp4g23430, Tp6g08650, Tp4g17290, Tp1g00460, Tp2g24290, Tp3g11130, Tp1g08040, Tp3g21060, Tp4g28400, Tp1g37370, Tp5g04250, Tp4g18530, Tp2g28590, Tp2g16030, Tp7g08760, Tp2g23530, Tp6g17470, Tp2g04800,
Tp3g27810, Tp1g08030, Tp3g15390, Tp1g41060, Tp5g05190, Tp2g28760, Tp7g25050, Tp5g02890, Tp6g15250, Tp2g13940, Tp7g21470, Tp7g35240, Tp2g11260, Tp2g04680, Tp5g10310, Tp7g23920, Tp6g13560, Tp4g22940, Tp1g38750, Tp7g37000, Tp5g04260, Tp5g04270, Tp4g04400, Tp5g07160, Tp5g29170,
Tp1g15980, Tp7g18320, Tp3g10210, Tp5g08700, Tp4g21830, Tp5g08890, Tp1g05350, Tp6g40770, Tp3g31130, Tp6g27950, Tp1g27620, Tp6g40920, Tp6g27350, Tp5g14500, Tp5g27870, Tp3g02780, Tp6g20350, Tp1g21020, Tp1g17630, Tp7g26220, Tp3g01380, Tp3g07200, Tp6g12300, Tp3g31170, Tp5g29450,
Tp1g15370, Tp1g36190, Tp4g10970, Tp3g16040
